Pathway: Riboflavin metabolism - Spiroplasma culicicola
KEGG pathway scq00740
Organism: Spiroplasma culicicola (Prokaryotes > Bacteria > Mycoplasmatota > Spiroplasma)
Projected from a reference pathway through KEGG orthologs, so not all of it need apply to this organism.
Class: Metabolism > Metabolism of cofactors and vitamins

[Reactions]
* 5-Amino-6-(5'-phospho-D-ribitylamino)uracil => 5-Amino-6-(1-D-ribitylamino)uracil. 5-Amino-6-(5'-phospho-D-ribitylamino)uracil + H2O <=> 5-Amino-6-(1-D-ribitylamino)uracil + Orthophosphate (R07280, EC 3.1.3.104). Catalysed by 5-amino-6-(5-phospho-D-ribitylamino)uracil phosphatase: yitU (SCULI_v1c09940).
* Riboflavin => FMN. ATP + Riboflavin <=> ADP + FMN (R00549, EC 2.7.1.26). Catalysed by riboflavin kinase / FMN adenylyltransferase: ribC (SCULI_v1c04140), ribC_ribF (SCULI_v1c05530).
* FMN => FAD. ATP + FMN <=> Diphosphate + FAD (R00161, EC 2.7.7.2). Catalysed by riboflavin kinase / FMN adenylyltransferase: ribC, ribC_ribF.
